L-arabinose degradation via L-ribulose in Micromonospora rifamycinica

Class: Carbohydrate degradation. Proteins placed by automatic annotation (unreviewed entries).

Sub-pathway: D-xylulose 5-phosphate from L-arabinose (bacterial route)
Step 1 of 3: L-arabinose isomerase (EC 5.3.1.4). Genes: araA (GA0070623_1195, A0A120F979)
  beta-L-arabinopyranose = L-ribulose [RHEA:14821]
Step 2 of 3: ribulokinase (EC 2.7.1.16). Genes: GA0070623_1201 (A0A109ILV8)
  L-ribulose + ATP = L-ribulose 5-phosphate + ADP + H(+) [RHEA:22072]
